EMBL GEMs Pedobacter suwonensis DSM 18130: Transport, Outer Membrane Porin
Organism: Pedobacter suwonensis DSM 18130
70 reactions and 4 genes.
The model file names no subsystems; reactions are grouped by the subsystem or pathway that their identifiers have in BiGG, VMH, KEGG or MetaCyc, so a group may be only a fragment of its pathway.

- 3 Hydroxyphenylacetic acid [extracellular space] ⇌ 3 Hydroxyphenylacetic acid [periplasm]. 3 hydroxyphenylacetic acid transport via diffusion extracellular to periplasm, encoded by WP_090983727.1.
- 5-Dehydro-D-gluconate [extracellular space] ⇌ 5-Dehydro-D-gluconate [periplasm]. 5-Dehydro-D-gluconate transport via diffusion (extracellular to periplasm), no gene assigned.
- Acetate [extracellular space] ⇌ Acetate [periplasm]. Acetate transport via diffusion (extracellular to periplasm), encoded by WP_090978919.1 or DV942_RS12050 [WP_090983723_1].
- 2-Oxoglutarate [extracellular space] ⇌ 2-Oxoglutarate [periplasm]. Alpha-ketoglutarate transport via diffusion (extracellular to periplasm), no gene assigned.
- D-Alanyl-D-alanine [extracellular space] ⇌ D-Alanyl-D-alanine [periplasm]. D-alanyl-D-alanine (DalaDala) transport via diffusion (extracellular to periplasm), no gene assigned.
- L-Asparagine [extracellular space] ⇌ L-Asparagine [periplasm]. L-asparagine transport via diffusion (extracellular to periplasm), no gene assigned.
- Arsenite [extracellular space] ⇌ Arsenite [periplasm]. Arsenite transport via diffusion (extracellular to periplasm), no gene assigned.
- Butyrate (n-C4:0) [extracellular space] ⇌ Butyrate (n-C4:0) [periplasm]. Butyrate transport via diffusion (extracellular to periplasm), encoded by WP_090978919.1 or DV942_RS12050 [WP_090983723_1].
- Calcium [extracellular space] ⇌ Calcium [periplasm]. Calcium (Ca+2) transport via diffusion (extracellular to periplasm) (EC 3.6.3.8), encoded by WP_090978919.1 or DV942_RS12050 [WP_090983723_1].
- Cadmium [extracellular space] ⇌ Cadmium [periplasm]. Cadmium (Cd+2) transport via diffusion (extracellular to periplasm), encoded by WP_090978919.1 or DV942_RS12050 [WP_090983723_1].
- Cellobiose [extracellular space] ⇌ Cellobiose [periplasm]. Cellobiose transport transport via diffusion extracellular to periplasm, encoded by WP_090983727.1.
- Cellobiose [periplasm] → Cellobiose [cytosol]. Cellobiose transport via permease, no gene assigned.
- Chloride [extracellular space] ⇌ Chloride [periplasm]. Chloride (Cl-1) transport via diffusion (extracellular to periplasm), encoded by WP_090978919.1 or DV942_RS12050 [WP_090983723_1].
- CO2 [extracellular space] ⇌ CO2 [periplasm]. CO2 transport via diffusion (extracellular to periplasm), encoded by WP_090978919.1 or DV942_RS12050 [WP_090983723_1].
- Co2+ [extracellular space] ⇌ Co2+ [periplasm]. Cobalt (Co+2) transport via diffusion (extracellular to periplasm), encoded by WP_090978919.1 or DV942_RS12050 [WP_090983723_1].
- Cu2+ [extracellular space] ⇌ Cu2+ [periplasm]. Copper (Cu+2) transport via diffusion (extracellular to periplasm), encoded by WP_090978919.1 or DV942_RS12050 [WP_090983723_1].
- Cu+ [extracellular space] ⇌ Cu+ [periplasm]. Copper (Cu+1) transport via diffusion (extracellular to periplasm), encoded by WP_090978919.1 or DV942_RS12050 [WP_090983723_1].
- D Arabinose [extracellular space] ⇌ D Arabinose [periplasm]. D-arabinose transport via diffusion (extracellular to periplasm), encoded by WP_090983727.1.
- Deoxyguanosine [extracellular space] ⇌ Deoxyguanosine [periplasm]. Deoxyguanosine transport via diffusion (extracellular to periplasm), no gene assigned.
- Deoxyinosine [extracellular space] ⇌ Deoxyinosine [periplasm]. Deoxyinosine transport via diffusion (extracellular to periplasm), no gene assigned.
- Ethanol [extracellular space] ⇌ Ethanol [periplasm]. Ethanol transport via diffusion (extracellular to periplasm), encoded by WP_090978919.1 or DV942_RS12050 [WP_090983723_1].
- Fe2+ [extracellular space] ⇌ Fe2+ [periplasm]. Iron (II) transport via diffusion (extracellular to periplasm), encoded by WP_090978919.1 or DV942_RS12050 [WP_090983723_1].
- Fe3+ [extracellular space] ⇌ Fe3+ [periplasm]. Iron (III) transport via diffusion (extracellular to periplasm), encoded by WP_090978919.1 or DV942_RS12050 [WP_090983723_1].
- Formate [extracellular space] ⇌ Formate [periplasm]. Formate transport via diffusion (extracellular to periplasm), encoded by WP_090978919.1 or DV942_RS12050 [WP_090983723_1].
- L-Fucose [extracellular space] ⇌ L-Fucose [periplasm]. L-fucose transport via diffusion (extracellular to periplasm), no gene assigned.
- D-Glucose 1-phosphate [extracellular space] ⇌ D-Glucose 1-phosphate [periplasm]. D-glucose 1-phosphate transport via diffusion, no gene assigned.
- Sn-Glycero-3-phosphoethanolamine [extracellular space] ⇌ Sn-Glycero-3-phosphoethanolamine [periplasm]. Glycero-3-phosphoethanolamine transport via diffusion (extracellular to periplasm), no gene assigned.
- Alpha-D-Galactose 1-phosphate [extracellular space] ⇌ Alpha-D-Galactose 1-phosphate [periplasm]. D-galactose 1-phosphate transport via diffusion (extracellular to periplasm), no gene assigned.
- D-Galacturonate [extracellular space] ⇌ D-Galacturonate [periplasm]. D-galacturonate transport via diffusion (extracellular to periplasm), encoded by WP_090978919.1 or DV942_RS12050 [WP_090983723_1].
- D-Glucuronate [extracellular space] ⇌ D-Glucuronate [periplasm]. D-glucuronat transport via diffusion (extracellular to periplasm), encoded by WP_090978919.1 or DV942_RS12050 [WP_090983723_1].
- L-Glutamine [extracellular space] ⇌ L-Glutamine [periplasm]. L-glutamine transport via diffusion (extracellular to periplasm), no gene assigned.
- Glycine betaine [extracellular space] ⇌ Glycine betaine [periplasm]. Glycine betaine transport via diffusion (extracellular to periplasm), no gene assigned.
- Glycerol [extracellular space] ⇌ Glycerol [periplasm]. Glycerol transport via diffusion (extracellular to periplasm), encoded by WP_090978919.1 or DV942_RS12050 [WP_090983723_1].
- Guanosine [extracellular space] ⇌ Guanosine [periplasm]. Guanosine transport via diffusion (extracellular to periplasm), no gene assigned.
- Reduced glutathione [extracellular space] ⇌ Reduced glutathione [periplasm]. Glutathione transport via diffusion (extracellular to periplasm), no gene assigned.
- H2O [extracellular space] ⇌ H2O [periplasm]. H2O transport via diffusion (extracellular to periplasm), encoded by WP_090978919.1 or WP_090983674.1 or DV942_RS12050 [WP_090983723_1] (can also be spontaneous).
- Hydrogen sulfide [extracellular space] ⇌ Hydrogen sulfide [periplasm]. H2s transport via diffusion (extracellular to periplasm), no gene assigned.
- H2 [extracellular space] ⇌ H2 [periplasm]. Hydrogen transport via diffusion (extracellular to periplasm), encoded by WP_090978919.1 or DV942_RS12050 [WP_090983723_1].
- L-Homoserine [extracellular space] ⇌ L-Homoserine [periplasm]. L-homoserine transport via diffusion (extracellular to periplasm), no gene assigned.
- H+ [extracellular space] ⇌ H+ [periplasm]. Proton transport via diffusion (extracellular to periplasm), encoded by WP_090978919.1 or DV942_RS12050 [WP_090983723_1].
- Hexanoate (n-C6:0) [extracellular space] ⇌ Hexanoate (n-C6:0) [periplasm]. Hexanoate transport via diffusion (extracellular to periplasm), no gene assigned.
- Hypoxanthine [extracellular space] ⇌ Hypoxanthine [periplasm]. Hypoxanthine transport via diffusion (extracellular to periplasm), encoded by WP_090978919.1 or DV942_RS12050 [WP_090983723_1].
- L-Idonate [extracellular space] ⇌ L-Idonate [periplasm]. L-idonate transport via diffusion (extracellular to periplasm), no gene assigned.
- L-Isoleucine [extracellular space] ⇌ L-Isoleucine [periplasm]. L-isoleucine transport via diffusion (extracellular to periplasm), encoded by WP_090978919.1 or DV942_RS12050 [WP_090983723_1].
- Myo-Inositol [extracellular space] ⇌ Myo-Inositol [periplasm]. Inositol transport via diffusion (extracellular to periplasm), no gene assigned.
- Potassium [extracellular space] ⇌ Potassium [periplasm]. Potassium transport via diffusion (extracellular to periplasm), encoded by WP_090978919.1 or DV942_RS12050 [WP_090983723_1].
- L-Leucine [extracellular space] ⇌ L-Leucine [periplasm]. L-leucine transport via diffusion (extracellular to periplasm), encoded by WP_090978919.1 or DV942_RS12050 [WP_090983723_1].
- L-Lyxose [extracellular space] ⇌ L-Lyxose [periplasm]. L-Lyxose transport via diffusion (extracellular to periplasm), no gene assigned.
- Methanol [extracellular space] ⇌ Methanol [periplasm]. Methanol transport via diffusion (extracellular to periplasm), encoded by WP_090978919.1 or DV942_RS12050 [WP_090983723_1].
- Magnesium [extracellular space] ⇌ Magnesium [periplasm]. Magnesium (Mg+2) transport via diffusion (extracellular to periplasm), encoded by WP_090978919.1 or DV942_RS12050 [WP_090983723_1].
- Mn2+ [extracellular space] ⇌ Mn2+ [periplasm]. Manganese (Mn+2) transport via diffusion (extracellular to periplasm), encoded by WP_090978919.1 or DV942_RS12050 [WP_090983723_1].
- Sodium [extracellular space] ⇌ Sodium [periplasm]. Sodium transport via diffusion (extracellular to periplasm), encoded by WP_090978919.1 or DV942_RS12050 [WP_090983723_1].
- Ammonium [extracellular space] ⇌ Ammonium [periplasm]. Ammonia transport via diffusion (extracellular to periplasm), encoded by WP_090978919.1 or DV942_RS12050 [WP_090983723_1] (can also be spontaneous).
- Nickel [extracellular space] ⇌ Nickel [periplasm]. Nickel transport via diffusion (extracellular to periplasm), encoded by WP_090978919.1 or DV942_RS12050 [WP_090983723_1].
- Nitrite [extracellular space] ⇌ Nitrite [periplasm]. Nitrite transport via diffusion (extracellular to periplasm), encoded by WP_090978919.1 or DV942_RS12050 [WP_090983723_1].
- Nitrate [extracellular space] ⇌ Nitrate [periplasm]. Nitrate transport via diffusion (extracellular to periplasm), encoded by WP_090978919.1 or DV942_RS12050 [WP_090983723_1].
- Phosphate [extracellular space] ⇌ Phosphate [periplasm]. Phosphate transport via diffusion (extracellular to periplasm), encoded by WP_090978919.1 or DV942_RS12050 [WP_090983723_1].
- Propionate (n-C3:0) [extracellular space] ⇌ Propionate (n-C3:0) [periplasm]. Propionate transport via diffusion, encoded by WP_090978919.1 or DV942_RS12050 [WP_090983723_1].
- Putrescine [extracellular space] ⇌ Putrescine [periplasm]. Putrescine transport via diffusion (extracellular to periplasm), no gene assigned.
- Pyruvate [extracellular space] ⇌ Pyruvate [periplasm]. Pyruvate transport via diffusion (extracellular to periplasm), encoded by WP_090978919.1 or DV942_RS12050 [WP_090983723_1].
- Raffinose [extracellular space] ⇌ Raffinose [periplasm]. Raffinose transport transport via diffusion extracellular to periplasm, encoded by WP_090983727.1.
- L-Rhamnose [extracellular space] ⇌ L-Rhamnose [periplasm]. L-rhamnose transport via diffusion (extracellular to periplasm), no gene assigned.
- Shikimate [extracellular space] ⇌ Shikimate [periplasm]. Shikimate transport via diffusion (extracellular to periplasm), no gene assigned.
- Sulfite [extracellular space] ⇌ Sulfite [periplasm]. Sulfite transport via diffusion (extracellular to periplasm), encoded by WP_090978919.1 or DV942_RS12050 [WP_090983723_1].
- Sulfate [extracellular space] ⇌ Sulfate [periplasm]. Sulfate transport via diffusion (extracellular to periplasm), encoded by WP_090978919.1 or DV942_RS12050 [WP_090983723_1].
- Taurine [extracellular space] ⇌ Taurine [periplasm]. Taurine transport via diffusion (extracellular to periplasm), encoded by WP_090978919.1 or DV942_RS12050 [WP_090983723_1].
- Trehalose [extracellular space] ⇌ Trehalose [periplasm]. Trehalose transport via diffusion (extracellular to periplasm), no gene assigned.
- Thiosulfate [extracellular space] ⇌ Thiosulfate [periplasm]. Thiosulfate transport via diffusion (extracellular to periplasm), encoded by WP_090978919.1 or DV942_RS12050 [WP_090983723_1].
- L-Valine [extracellular space] ⇌ L-Valine [periplasm]. L-valine transport via diffusion (extracellular to periplasm), encoded by WP_090978919.1 or DV942_RS12050 [WP_090983723_1].
- Zinc [extracellular space] ⇌ Zinc [periplasm]. Zinc (Zn+2) transport via diffusion (extracellular to periplasm), encoded by WP_090978919.1 or DV942_RS12050 [WP_090983723_1].